Path2Models BMID000000140306: Ascorbate and aldarate metabolism
Organism: Paenibacillus terrae (strain HPL-003)
5 reactions and 6 genes.
The model assigns no subsystems; reactions are grouped by the KEGG pathway of their KEGG reaction, so a group may be only a fragment of its pathway. Arrows are two-way because the pipeline did not curate directions.

1. L-ribulose-5-phosphate 4-epimerase, EC 5.1.3.4
   D-xylulose 5-phosphate(2-) <=> L-ribulose 5-phosphate(2-)  (intracellular)
   Genes: HPL003_06975
   KEGG R05850

2. 2,5-dioxopentanoate:NADP+ 5-oxidoreductase, EC 1.2.1.-, 1.2.1.26, 1.2.1.3
   H2O + NADP(+) + 2,5-dioxopentanoate <=> 2 H(+) + 2-oxoglutarate + NADPH  (intracellular)
   Genes: HPL003_12950
   KEGG R00264

3. R07671, EC 2.7.1.69
   ascorbate + Protein N(pi)-phospho-L-histidine <=> Protein histidine + L-ascorbate-6-phosphate  (intracellular)
   Genes: HPL003_16590 or HPL003_16595
   KEGG R07671

4. UDP-glucose:NAD+ 6-oxidoreductase, EC 1.1.1.22
   H2O + UDP-D-glucose(2-) + 2 NAD(+) <=> 3 H(+) + 2 NADH(2-) + UDP-alpha-D-glucuronate(3-)  (intracellular)
   Genes: HPL003_13925 or HPL003_14005
   KEGG R00286

5. D-Glucuronolactone:NAD+ oxidoreductase, EC 1.2.1.3
   3 H(+) + NADH(2-) + D-glucarate <=> D-glucurono-6,3-lactone + 2 H2O + NAD(+)  (intracellular)
   Genes: HPL003_12950
   KEGG R02957

Genes: HPL003_06975, HPL003_13925, HPL003_14005, HPL003_12950, HPL003_16590, HPL003_16595